Transport, extracellular in Pragia fontium 24613
Subsystem of EMBL GEMs Pragia fontium 24613, a genome-scale metabolic model of Pragia fontium 24613. It holds 50 reactions and 34 genes.
The model file names no subsystems; reactions are grouped by the subsystem or pathway that their identifiers have in BiGG, VMH, KEGG or MetaCyc, so a group may be only a fragment of its pathway.

reaction | equation | compartment | EC | gene rule | PMID
ACACt2: Acetoacetate transport via proton symport | Acetoacetate [extracellular space] + H+ [extracellular space] ⇌ Acetoacetate [cytosol] + H+ [cytosol] | several | - | WP_047782107.1 | -
ACALDt: Acetaldehyde reversible transport | Acetaldehyde [extracellular space] ⇌ Acetaldehyde [cytosol] | several | - | none (spontaneous) | -
ADEt2: Adenine transport in via proton symport | Adenine [extracellular space] + H+ [extracellular space] → Adenine [cytosol] + H+ [cytosol] | several | - | WP_082118913.1 | -
ALAt2r: L alanine reversible transport via proton symport | L-Alanine [extracellular space] + H+ [extracellular space] ⇌ L-Alanine [cytosol] + H+ [cytosol] | several | - | WP_047779965.1 | -
ASPt2_2: Aspartate transport via proton symport (2 H) | L-Aspartate [extracellular space] + 2 H+ [extracellular space] → L-Aspartate [cytosol] + 2 H+ [cytosol] | several | - | WP_047779566.1 | -
ASPt2_3: L-asparate transport via proton symport (3 H) | L-Aspartate [extracellular space] + 3 H+ [extracellular space] → L-Aspartate [cytosol] + 3 H+ [cytosol] | several | - | WP_047782287.1 | -
BUTt2r: Butyrate transport via proton symport, reversible | Butyrate (n-C4:0) [extracellular space] + H+ [extracellular space] ⇌ Butyrate (n-C4:0) [cytosol] + H+ [cytosol] | several | - | WP_047782107.1 | -
BZt: Benzoate transport (diffusion) | Benzoate [extracellular space] ⇌ Benzoate [cytosol] | several | - | none (spontaneous) | -
CHLt2: Choline transport via proton symport | Choline [extracellular space] + H+ [extracellular space] ⇌ Choline [cytosol] + H+ [cytosol] | several | - | WP_047779415.1 | -
CO2t: CO2 transporter via diffusion | CO2 [extracellular space] ⇌ CO2 [cytosol] | several | - | none (spontaneous) | -
DADNt2: Deoxyadenosine transport in via proton symport | Deoxyadenosine [extracellular space] + H+ [extracellular space] → Deoxyadenosine [cytosol] + H+ [cytosol] | several | - | WP_047779996.1 | -
DCYTt2: Deoxycytidine transport in via proton symport | Deoxycytidine [extracellular space] + H+ [extracellular space] → Deoxycytidine [cytosol] + H+ [cytosol] | several | - | WP_047782246.1 | -
D_LACt2: D lactate transport via proton symport | H+ [extracellular space] + D-Lactate [extracellular space] ⇌ H+ [cytosol] + D-Lactate [cytosol] | several | - | WP_047781757.1 | -
ETHAt: Ethanolamine transport via diffusion  extracellular | Ethanolamine [extracellular space] ⇌ Ethanolamine [cytosol] | several | - | - | -
FORt: Formate transport via diffusion | Formate [extracellular space] ⇌ Formate [cytosol] | several | - | WP_047781357.1 | -
FUMt2_2: Fumarate transport via proton symport (2 H) | Fumarate [extracellular space] + 2 H+ [extracellular space] → Fumarate [cytosol] + 2 H+ [cytosol] | several | - | WP_047779566.1 | -
FUMt2_3: Fumarate transport via proton symport (3 H) | Fumarate [extracellular space] + 3 H+ [extracellular space] → Fumarate [cytosol] + 3 H+ [cytosol] | several | - | WP_047780755.1 or WP_047782287.1 | -
GLYALDt: Glyceraldehyde facilitated diffusion | D-Glyceraldehyde [extracellular space] ⇌ D-Glyceraldehyde [cytosol] | several | - | WP_047782236.1 | -
GLYCt: Glycerol transport via channel | Glycerol [cytosol] ⇌ Glycerol [extracellular space] | several | - | WP_047782236.1 | -
GLYt2r: Glycine reversible transport via proton symport | Glycine [extracellular space] + H+ [extracellular space] ⇌ Glycine [cytosol] + H+ [cytosol] | several | - | WP_047779965.1 | -
GSNt2: Guanosine transport in via proton symport | Guanosine [extracellular space] + H+ [extracellular space] → Guanosine [cytosol] + H+ [cytosol] | several | - | WP_047779996.1 | -
GUAt2r: Guanine reversible transport via proton symport | Guanine [extracellular space] + H+ [extracellular space] → Guanine [cytosol] + H+ [cytosol] | several | - | WP_082118913.1 | -
H2Ot: H2O transport via diffusion | H2O [extracellular space] ⇌ H2O [cytosol] | several | - | WP_047782201.1 (can also be spontaneous) | -
H2St | Hydrogen sulfide [extracellular space] ⇌ Hydrogen sulfide [cytosol] | several | - | none (spontaneous) | -
IDONt2r: L-idonate transport via proton symport, reversible | H+ [extracellular space] + L-Idonate [extracellular space] ⇌ H+ [cytosol] + L-Idonate [cytosol] | several | 3.6.3 | WP_047782767.1 | -
Kt2r: Potassium reversible transport  via proton symport | H+ [extracellular space] + Potassium [extracellular space] → H+ [cytosol] + Potassium [cytosol] | several | - | WP_047782348.1 | -
L_LACt2r: L lactate reversible transport via proton symport | H+ [extracellular space] + L-Lactate [extracellular space] ⇌ H+ [cytosol] + L-Lactate [cytosol] | several | - | WP_082118943.1 | -
LYSt2r: L lysine reversible transport via proton symport | H+ [extracellular space] + L-Lysine [extracellular space] → H+ [cytosol] + L-Lysine [cytosol] | several | - | WP_047781411.1 | -
MALt2_2: Malate transport via proton symport (2 H) | 2 H+ [extracellular space] + L-Malate [extracellular space] → 2 H+ [cytosol] + L-Malate [cytosol] | several | - | WP_047779566.1 | -
AKGMAL: Alpha ketoglutaratemalate transporter | 2-Oxoglutarate [cytosol] + L-Malate [extracellular space] ⇌ L-Malate [cytosol] + 2-Oxoglutarate [extracellular space] | several | - | WP_047782068.1 | -
AKGt2r: 2 oxoglutarate reversible transport via symport | 2-Oxoglutarate [extracellular space] + H+ [extracellular space] ⇌ 2-Oxoglutarate [cytosol] + H+ [cytosol] | several | - | WP_047779513.1 or WP_047779904.1 | -
MALt2_3: Malate transport via proton symport (3 H) | 3 H+ [extracellular space] + L-Malate [extracellular space] → 3 H+ [cytosol] + L-Malate [cytosol] | several | - | WP_047782287.1 | -
NAt3_1: Sodium proton antiporter  HNA is 11 | Sodium [cytosol] + H+ [extracellular space] → H+ [cytosol] + Sodium [extracellular space] | several | - | WP_047781082.1 or WP_047781597.1 or WP_047782030.1 | -
NH4t: Ammonia reversible transport | Ammonium [extracellular space] ⇌ Ammonium [cytosol] | several | - | WP_047780430.1 (can also be spontaneous) | -
O2t: O2 transport  diffusion | O2 [extracellular space] ⇌ O2 [cytosol] | several | - | none (spontaneous) | -
PNTOt4: Pantothenate sodium symporter | Sodium [extracellular space] + (R)-Pantothenate [extracellular space] ⇌ Sodium [cytosol] + (R)-Pantothenate [cytosol] | several | - | WP_047782026.1 | -
PROt2r: L proline reversible transport via proton symport | H+ [extracellular space] + L-Proline [extracellular space] ⇌ H+ [cytosol] + L-Proline [cytosol] | several | - | WP_047781116.1 or WP_047781456.1 | -
PROt4: Na+/Proline-L symporter | Sodium [extracellular space] + L-Proline [extracellular space] → Sodium [cytosol] + L-Proline [cytosol] | several | - | WP_047780710.1 | -
PYRt2: Pyruvate transport in via proton symport | H+ [extracellular space] + Pyruvate [extracellular space] ⇌ H+ [cytosol] + Pyruvate [cytosol] | several | - | WP_082118943.1 | -
SERt4: L-serine via sodium symport | Sodium [extracellular space] + L-Serine [extracellular space] → Sodium [cytosol] + L-Serine [cytosol] | several | - | WP_047782377.1 | -
SO4t4_2: SO4t4 2 | 2 Sodium [extracellular space] + Sulfate [extracellular space] → 2 Sodium [cytosol] + Sulfate [cytosol] | several | - | WP_082119032.1 | -
SPMDt3: Spermidine transport out via proton antiport | Spermidine [cytosol] + H+ [extracellular space] → H+ [cytosol] + Spermidine [extracellular space] | several | - | WP_047779844.1 | -
SUCCt2_2: Succinate transport via proton symport (2 H) | 2 H+ [extracellular space] + Succinate [extracellular space] → 2 H+ [cytosol] + Succinate [cytosol] | several | - | WP_047779566.1 | -
SUCCt2r: Succinate transport via proton symport | H+ [extracellular space] + Succinate [extracellular space] ⇌ H+ [cytosol] + Succinate [cytosol] | several | - | WP_047779513.1 or WP_082118996.1 | -
SUCCt2_3: Succintate transport via proton symport (3 H) | 3 H+ [extracellular space] + Succinate [extracellular space] → 3 H+ [cytosol] + Succinate [cytosol] | several | - | WP_047782287.1 | -
THRt4: L-threonine  via sodium symport | Sodium [extracellular space] + L-Threonine [extracellular space] → Sodium [cytosol] + L-Threonine [cytosol] | several | - | WP_047782377.1 | -
URAt: Uracil transport via facilated diffusion | Uracil [extracellular space] ⇌ Uracil [cytosol] | several | - | WP_047781658.1 | -
UREAt: Urea transport via facilitate diffusion | Urea [extracellular space] ⇌ Urea [cytosol] | several | - | WP_047782236.1 | -
URIt2: Uridine transport in via proton symport | H+ [extracellular space] + Uridine [extracellular space] → H+ [cytosol] + Uridine [cytosol] | several | - | WP_047780683.1 or WP_047782246.1 | -
XTSNt2: Xanthosine transport in via proton symport | H+ [extracellular space] + Xanthosine [extracellular space] ⇌ H+ [cytosol] + Xanthosine [cytosol] | several | - | WP_047779996.1 or WP_047780683.1 | -